# External stimuli response > salinity > SOS (Salt Overly Sensitive) signalling pathway > SOS3-SOS2 signalling > calcium-dependent SOS2 activator (SOS3)

Organism: Oryza brachyantha
Source: MapMan bin assignment (PLAZA 5.0)

Genes assigned to this bin (2):
- LOC102706812 (calcineurin B-like protein 7)
- LOC102707091 (calcineurin B-like protein 8)

Identifier: 26.6.1.1.1
Parent bin: External stimuli response > salinity > SOS (Salt Overly Sensitive) signalling pathway > SOS3-SOS2 signalling
